MapMan bin: Cell cycle organisation > organellar DNA replication > type-Ia DNA topoisomerase
Species: Oryza sativa ssp. indica
Database: MapMan bin assignment (PLAZA 5.0)
Identifier: 13.5.4
Parent bin: Cell cycle organisation > organellar DNA replication

Genes assigned to this bin (2):
- OsR498G0203789900.01
- OsR498G0612134800.01
